Organism: Homo sapiens
Evidence: text mining, prediction, high-throughput screens or automatic expansion of pathway diagrams; not curated as such by hand

Text-mined or predicted regulation:
- AKT1 (RAC-alpha serine/threonine-protein kinase) acts on [this gene product] [NetworKIN; PMID 17570479]
- GSK3B (Glycogen synthase kinase-3 beta) acts on [this gene product] [NetworKIN; PMID 17570479]
- MAPK10 (Mitogen-activated protein kinase 10) acts on [this gene product] [NetworKIN; PMID 17570479]
- MAPK9 (Mitogen-activated protein kinase 9) acts on [this gene product] [NetworKIN; PMID 17570479]
- RPS6KA3 (Ribosomal protein S6 kinase alpha-3) acts on [this gene product] [NetworKIN; PMID 17570479]
- E2F4 (Transcription factor E2F4) regulates transcription of [this gene product] [HTRIdb, PAZAR, DoRothEA confidence D; PMID 17531812]
- EWSR1 (RNA-binding protein EWS) induces transcription of [this gene product] [ExTRI; PMID 20153576]
- FLI1 (Friend leukemia integration 1 transcription factor) induces transcription of [this gene product] [ExTRI; PMID 20153576]
- GTF2I (General transcription factor II-I) induces transcription of [this gene product] [ExTRI; PMID 9671454]
- SNAI1 (Zinc finger protein SNAI1) induces transcription of [this gene product] [ExTRI; PMID 23054398]
- TP53 (Cellular tumor antigen p53) induces transcription of [this gene product] [ExTRI; PMID 10233872]
- Transcription factors without a cited paper, each regulates transcription of [this gene product]: CBX2, ERG, FOSL1, FOSL2, GABPA, GATA1, HOXB13, KLF3, MAFF, MAFG, NANOG, NFYA, PBX2, PDX1, SOX2, ZNF143 [ReMap, DoRothEA confidence D]; CEBPA, MITF [ARACNe-GTEx, PAZAR, DoRothEA confidence D]; CTCF, E2F1, EGR1, ESR1, FOS, FOXP1, HNF4A, PRDM14, SPI1, STAT1 [PAZAR, DoRothEA confidence D]; FOXA1 [HOCOMOCO, JASPAR, PAZAR, ReMap, DoRothEA confidence B]; FOXO1, HIF1A, PGR [HOCOMOCO, ReMap, DoRothEA confidence C]; GATA2 [PAZAR, ReMap, DoRothEA confidence B]; GATA3, TFAP2C [JASPAR, PAZAR, DoRothEA confidence C]; JUN, MEIS2, ONECUT1, POU4F2 [JASPAR, ReMap, DoRothEA confidence C]; NR3C1 [HOCOMOCO, JASPAR, ReMap, DoRothEA confidence C]; PBX3 [ENCODE-proximal]; PPARG, TEAD1 [ARACNe-GTEx, ReMap, DoRothEA confidence C]
- Phosphorylation at Ser315 by AKT1 [KEA; PMID 17570479]; RPS6KA3 [KEA; PMID 17570479]
- Phosphorylation at Ser897 by MAPK10 [KEA; PMID 17570479]
- Phosphorylation at Ser904 by MAPK10 [KEA; PMID 17570479]
- Phosphorylation at Ser1130 by GSK3B [KEA; PMID 17570479]; MAPK9 [KEA; PMID 17570479]

Target: ITSN1
Identifier: Q15811
Protein name: Intersectin-1